A KEGG organism pathway
Organism: Halomonas aestuarii (Prokaryotes > Bacteria > other Gammaproteobacteria > Halomonas)
Projected from a reference pathway through KEGG orthologs, so not all of it need apply to this organism.

## Reaction sequence 1
1. Phosphoenolpyruvate + D-Erythrose 4-phosphate => 2-Dehydro-3-deoxy-D-arabino-heptonate 7-phosphate. Phosphoenolpyruvate + D-Erythrose 4-phosphate + H2O <=> 2-Dehydro-3-deoxy-D-arabino-heptonate 7-phosphate + Orthophosphate (R01826, EC 2.5.1.54). Catalysed by 3-deoxy-7-phosphoheptulonate synthase: BOX17_10055, BOX17_01280.
2. 2-Dehydro-3-deoxy-D-arabino-heptonate 7-phosphate => 3-Dehydroquinate. 2-Dehydro-3-deoxy-D-arabino-heptonate 7-phosphate <=> 3-Dehydroquinate + Orthophosphate (R03083, EC 4.2.3.4). Catalysed by 3-dehydroquinate synthase: BOX17_10195.
3. 3-Dehydroquinate <=> 3-Dehydroshikimate. 3-Dehydroquinate <=> 3-Dehydroshikimate + H2O (R03084, EC 4.2.1.10). Catalysed by 3-dehydroquinate dehydratase II: BOX17_06005.
4. 3-Dehydroshikimate <=> Shikimate. Shikimate + NADP+ <=> 3-Dehydroshikimate + NADPH + H+ (R02413, EC 1.1.1.25). Catalysed by shikimate dehydrogenase: BOX17_05425.
5. Shikimate => Shikimate 3-phosphate. ATP + Shikimate <=> ADP + Shikimate 3-phosphate (R02412, EC 2.7.1.71). Catalysed by shikimate kinase: aroK (BOX17_10190).
6. Shikimate 3-phosphate <=> 5-O-(1-Carboxyvinyl)-3-phosphoshikimate. Phosphoenolpyruvate + Shikimate 3-phosphate <=> Orthophosphate + 5-O-(1-Carboxyvinyl)-3-phosphoshikimate (R03460, EC 2.5.1.19). Catalysed by cyclohexadieny/prephenate dehydrogenase / 3-phosphoshikimate 1-carboxyvinyltransferase: BOX17_00250.
7. 5-O-(1-Carboxyvinyl)-3-phosphoshikimate => Chorismate. 5-O-(1-Carboxyvinyl)-3-phosphoshikimate <=> Chorismate + Orthophosphate (R01714, EC 4.2.3.5). Catalysed by chorismate synthase: BOX17_02950.

## Reaction sequence 2
1. Chorismate => Anthranilate. Chorismate + Ammonia <=> Anthranilate + Pyruvate + H2O (R00985, EC 4.1.3.27). Catalysed by anthranilate synthase component I: BOX17_02860; anthranilate synthase component II: BOX17_02855. Alternatively: Chorismate + L-Glutamine <=> Anthranilate + Pyruvate + L-Glutamate (R00986, EC 4.1.3.27). Catalysed by anthranilate synthase component I: BOX17_02860; anthranilate synthase component II: BOX17_02855.
2. Anthranilate <=> N-(5-Phospho-D-ribosyl)anthranilate. N-(5-Phospho-D-ribosyl)anthranilate + Diphosphate <=> Anthranilate + 5-Phospho-alpha-D-ribose 1-diphosphate (R01073, EC 2.4.2.18). Catalysed by anthranilate phosphoribosyltransferase: BOX17_02850.
3. N-(5-Phospho-D-ribosyl)anthranilate <=> 1-(2-Carboxyphenylamino)-1-deoxy-D-ribulose 5-phosphate (R03509, EC 5.3.1.24). Catalysed by phosphoribosylanthranilate isomerase: BOX17_14075.
4. 1-(2-Carboxyphenylamino)-1-deoxy-D-ribulose 5-phosphate <=> Indoleglycerol phosphate. 1-(2-Carboxyphenylamino)-1-deoxy-D-ribulose 5-phosphate <=> Indoleglycerol phosphate + CO2 + H2O (R03508, EC 4.1.1.48). Catalysed by indole-3-glycerol phosphate synthase: trpC (BOX17_02845).
5. Indoleglycerol phosphate <=> L-Tryptophan. L-Serine + Indoleglycerol phosphate <=> L-Tryptophan + D-Glyceraldehyde 3-phosphate + H2O (R02722, EC 4.2.1.20). Catalysed by tryptophan synthase alpha chain: BOX17_14085; tryptophan synthase beta chain: BOX17_14080, BOX17_11845.

## Reaction sequence 3 (genes listed for only part of it)
1. Chorismate <=> Prephenate (R01715, EC 5.4.99.5). Catalysed by chorismate mutase / prephenate dehydratase: BOX17_00255.
2. Prephenate => L-Arogenate. Reaction R01731. No gene is listed for this step.
3. L-Arogenate => L-Tyrosine. L-Arogenate + NAD+ <=> L-Tyrosine + CO2 + NADH + H+ (R00732, EC 1.3.1.43). Catalysed by cyclohexadieny/prephenate dehydrogenase / 3-phosphoshikimate 1-carboxyvinyltransferase: BOX17_00250.

## Further reactions
- Prephenate => Phenylpyruvate. Prephenate <=> Phenylpyruvate + H2O + CO2 (R01373, EC 4.2.1.51). Catalysed by chorismate mutase / prephenate dehydratase: BOX17_00255.
- Phenylpyruvate <=> L-Phenylalanine. L-Phenylalanine + 2-Oxoglutarate <=> Phenylpyruvate + L-Glutamate (R00694, EC 2.6.1.1, 2.6.1.9). Catalysed by aspartate aminotransferase: BOX17_14155; histidinol-phosphate aminotransferase: BOX17_00650, BOX17_06295.
- Prephenate <=> 3-(4-Hydroxyphenyl)pyruvate. Prephenate + NAD+ <=> 3-(4-Hydroxyphenyl)pyruvate + CO2 + NADH + H+ (R01728, EC 1.3.1.12). Catalysed by cyclohexadieny/prephenate dehydrogenase / 3-phosphoshikimate 1-carboxyvinyltransferase: BOX17_00250.
- 3-(4-Hydroxyphenyl)pyruvate <=> L-Tyrosine. L-Tyrosine + 2-Oxoglutarate <=> 3-(4-Hydroxyphenyl)pyruvate + L-Glutamate (R00734, EC 2.6.1.1, 2.6.1.9). Catalysed by aspartate aminotransferase: BOX17_14155; histidinol-phosphate aminotransferase: BOX17_00650, BOX17_06295.
- L-Arogenate => L-Phenylalanine. L-Arogenate <=> L-Phenylalanine + H2O + CO2 (R00691, EC 4.2.1.51). Catalysed by chorismate mutase / prephenate dehydratase: BOX17_00255.
- Indoleglycerol phosphate <=> Indole. Indoleglycerol phosphate <=> Indole + D-Glyceraldehyde 3-phosphate (R02340, EC 4.2.1.20). Catalysed by tryptophan synthase alpha chain: BOX17_14085; tryptophan synthase beta chain: BOX17_14080, BOX17_11845.
- Indole => L-Tryptophan. L-Serine + Indole <=> L-Tryptophan + H2O (R00674, EC 4.2.1.20). Catalysed by tryptophan synthase alpha chain: BOX17_14085; tryptophan synthase beta chain: BOX17_14080, BOX17_11845.

Name of this pathway: Phenylalanine, tyrosine and tryptophan biosynthesis - Halomonas aestuarii
KEGG pathway hsi00400
Class: Metabolism > Amino acid metabolism

## Modules complete in this genome
- Shikimate pathway, phosphoenolpyruvate + erythrose-4P => chorismate (M00022)
- Tryptophan biosynthesis, chorismate => tryptophan (M00023)
